Organism: Xenorhabdus cabanillasii. Proteins placed by automatic annotation (unreviewed entries).

Sub-pathway: S-adenosyl-L-methionine from L-methionine
Step 1 of 1: methionine adenosyltransferase (EC 2.5.1.6). Genes: metK (BDD26_2106, A0A3D9UCW9)
  L-methionine + ATP + H2O = S-adenosyl-L-methionine + phosphate + diphosphate [RHEA:21080]

Pathway: S-adenosyl-L-methionine biosynthesis (amino-acid biosynthesis) in Xenorhabdus cabanillasii.
